L-proline degradation into L-glutamate in Novosphingobium marinum

Class: Amino-acid degradation. Proteins placed by automatic annotation (unreviewed entries).

Sub-pathway: L-glutamate from L-proline
Step 2 of 2: L-glutamate gamma-semialdehyde dehydrogenase (EC 1.2.1.88); proline dehydrogenase (EC 1.5.5.2). Genes: FHS75_002435 (A0A7Y9XZR7)
  L-glutamate 5-semialdehyde + NAD(+) + H2O = L-glutamate + NADH + 2 H(+) [RHEA:30235]
  L-proline + a quinone = (S)-1-pyrroline-5-carboxylate + a quinol + H(+) [RHEA:23784]
